# RNA polymerase - Alcaligenes ammonioxydans
KEGG pathway aamm03020
Organism: Alcaligenes ammonioxydans (Prokaryotes > Bacteria > Betaproteobacteria > Alcaligenes)
Genes are placed on KEGG's reference pathway by orthology. The organism may not use every step.
Class: Genetic Information Processing > Transcription

## Genes
- rpoB (FE795_17000): DNA-directed RNA polymerase subunit beta [K03043; EC 2.7.7.6]
- rpoA (FE795_16650): DNA-directed RNA polymerase subunit alpha [K03040; EC 2.7.7.6]
- FE795_09825: DNA-directed RNA polymerase subunit omega [K03060; EC 2.7.7.6]
